A KEGG organism pathway
Organism: Enterococcus faecium Aus0085 (Prokaryotes > Bacteria > Bacilli > Enterococcus)
The steps and any description are KEGG's general ones. This genome's genes are matched to them by orthology.

[Genes]
- EFAU085_00603: exonuclease, DNA polymerase III, epsilon subunit family protein [K02342; EC 2.7.7.7]
- EFAU085_01043: DNA polymerase III subunit alpha [K02337; EC 2.7.7.7]
- EFAU085_01744: DNA polymerase III PolC-type [K03763; EC 2.7.7.7]
- EFAU085_00658: DNA polymerase III subunits gamma and tau [K02343; EC 2.7.7.7]
- EFAU085_00663: DNA polymerase III subunit delta' [K02341; EC 2.7.7.7]
- EFAU085_01274: DNA polymerase III, delta subunit [K02340; EC 2.7.7.7]
- dnaB (EFAU085_00002): DNA polymerase III subunit beta, DnaB [K02338; EC 2.7.7.7]
- EFAU085_00013: replicative DNA helicase [K02314; EC 5.6.2.3]
- EFAU085_01111: DNA primase [K02316; EC 2.7.7.101]
- EFAU085_00008: single-strand binding protein [K03111]
- EFAU085_00699: single-strand binding protein [K03111]
- ssb (EFAU085_p1143): Helix-destabilizing protein [K03111]
- ssb_1 (EFAU085_p2049): single-strand binding protein, Ssb_1 [K03111]
- EFAU085_01367: ribonuclease HI [K03469; EC 3.1.26.4]
- EFAU085_01159: ribonuclease HII [K03470; EC 3.1.26.4]
- EFAU085_02138: ribonuclease HIII [K03471; EC 3.1.26.4]
- EFAU085_01632: DNA polymerase I [K02335; EC 2.7.7.7]
- ligA (EFAU085_01677): DNA ligase, NAD-dependent [K01972; EC 6.5.1.2]

Name of this pathway: DNA replication - Enterococcus faecium Aus0085
KEGG pathway efau03030
Class: Genetic Information Processing > Replication and repair
